Nitric oxide reduction in Vibrio xiamenensis

Class: Nitrogen metabolism. Proteins placed by automatic annotation (unreviewed entries).

Other members. Genes: norV (SAMN04488136_11612, A0A1G8CEB1)
